(R)-noradrenaline biosynthesis in Alca torda

Class: Catecholamine biosynthesis. Proteins placed by automatic annotation (unreviewed entries).

Sub-pathway: (R)-noradrenaline from dopamine
Step 1 of 1: dopamine beta-monooxygenase (EC 1.14.17.1). Genes: Dbh (ALCTOR_R06986, A0A7K6Y9V2)
  dopamine + 2 L-ascorbate + O2 = (R)-noradrenaline + 2 monodehydro-L-ascorbate radical + H2O [RHEA:19117]
